A KEGG organism pathway
Organism: Proteiniclasticum sp. QWL-01 (Prokaryotes > Bacteria > Clostridia > Proteiniclasticum)
Genes are placed on KEGG's reference pathway by orthology. The organism may not use every step.
Only part of this genome's gene assignments is listed here.

[Reaction sequence 1]
1. Acetyl-CoA <=> Acetyl phosphate. Acetyl-CoA + Orthophosphate <=> CoA + Acetyl phosphate (R00230, EC 2.3.1.8). Catalysed by phosphate acetyltransferase: pta (P6M73_07265).
2. Acetyl phosphate <=> Acetate. ATP + Acetate <=> ADP + Acetyl phosphate (R00315, EC 2.7.2.1). Catalysed by acetate kinase: P6M73_07270.

Name of this pathway: Taurine and hypotaurine metabolism - Proteiniclasticum sp. QWL-01
KEGG pathway proq00430
Class: Metabolism > Metabolism of other amino acids

[Modules complete in this genome]
  Phosphate acetyltransferase-acetate kinase pathway, acetyl-CoA => acetate (M00579)
